Organism: Haloterrigena salina JCM 13891. Proteins placed by automatic annotation (unreviewed entries).

Sub-pathway: menaquinol from 1,4-dihydroxy-2-naphthoate
Step 1 of 2: 1,4-dihydroxy-2-naphthoate polyprenyltransferase (EC 2.5.1.74). Genes: menA (C477_15345, M0C3C2)
  an all-trans-polyprenyl diphosphate + 1,4-dihydroxy-2-naphthoate + H(+) = a 2-demethylmenaquinol + CO2 + diphosphate [RHEA:26478]

Not placed at a step:
Member: o-succinylbenzoate synthase (EC 4.2.1.113). Genes: menC (C477_15350, M0BZN2)
  (1R,6R)-6-hydroxy-2-succinyl-cyclohexa-2,4-diene-1-carboxylate = 2-succinylbenzoate + H2O [RHEA:10196]
Member: 2-succinyl-5-enolpyruvyl-6-hydroxy-3-cyclohexene-1-carboxylic-acid synthase (EC 2.2.1.9). Genes: menD (C477_15300, M0BZM1)
  isochorismate + 2-oxoglutarate + H(+) = 5-enolpyruvoyl-6-hydroxy-2-succinyl-cyclohex-3-ene-1-carboxylate + CO2 [RHEA:25593]
Member: 1,4-dihydroxy-2-naphthoyl-CoA synthase (EC 4.1.3.36). Genes: menB (C477_15325, M0BZM5)
  2-succinylbenzoyl-CoA + H(+) = 1,4-dihydroxy-2-naphthoyl-CoA + H2O [RHEA:26562]

Pathway: menaquinone biosynthesis (quinol/quinone metabolism) in Haloterrigena salina JCM 13891.
